Organism: Gossypium hirsutum
Source: MapMan bin assignment (PLAZA 5.0)

Homogalacturonan (189):
Gohir.A11G228600, Gohir.A09G144100, Gohir.A03G008150, Gohir.D05G260700, Gohir.A10G047600, Gohir.D12G197966, Gohir.D08G149800, Gohir.D01G170600, Gohir.D03G031200, Gohir.1Z049442, Gohir.D08G043800, Gohir.A06G143700, Gohir.D01G023547, Gohir.D08G142500, Gohir.A08G077250, Gohir.D12G198266, Gohir.A08G128500, Gohir.A08G101048, Gohir.D12G197900, Gohir.D09G238000, Gohir.D12G198300, Gohir.D07G121400, Gohir.A03G061400, Gohir.D11G087500, Gohir.D03G031300,
Gohir.A09G236900, Gohir.A10G201600, Gohir.D01G142800, Gohir.A11G079800, Gohir.A13G176000, Gohir.D12G126200, Gohir.D12G132800, Gohir.A07G117100, Gohir.D11G014900, Gohir.D03G104633, Gohir.D05G260950, Gohir.D05G260900, Gohir.A05G168450, Gohir.D09G139900, Gohir.D05G171600, Gohir.D08G086833, Gohir.A05G192900, Gohir.D13G112800, Gohir.D13G137400, Gohir.D05G196100, Gohir.D05G260800, Gohir.A09G237200, Gohir.A13G185800, Gohir.A01G145300, Gohir.D11G308932,
Gohir.A09G013400, Gohir.A07G125900, Gohir.D02G055800, Gohir.D03G108100, Gohir.A13G133900, Gohir.D10G209900, Gohir.A10G166100, Gohir.D01G075400, Gohir.D12G250800, Gohir.D11G089900, Gohir.D09G012000, Gohir.A10G082500, Gohir.D11G084500, Gohir.A13G110400, Gohir.A03G058000, Gohir.D08G224750, Gohir.A07G008900, Gohir.A07G084600, Gohir.A02G089300, Gohir.A12G061200, Gohir.A06G067700, Gohir.A06G084600, Gohir.D09G237750, Gohir.D01G142700, Gohir.A12G101200,
Gohir.D09G215600, Gohir.A12G195433, Gohir.A11G113500, Gohir.A01G090100, Gohir.A05G037100, Gohir.D11G060200, Gohir.D12G198200, Gohir.D11G118500, Gohir.D12G126500, Gohir.A02G149100, Gohir.A07G017700, Gohir.D09G238200, Gohir.D07G017600, Gohir.A03G119200, Gohir.A12G122500, Gohir.D11G118600, Gohir.D09G237700, Gohir.D04G001500, Gohir.D11G229900, Gohir.A09G237000, Gohir.A05G212700, Gohir.A12G128850, Gohir.A06G084500, Gohir.D07G130000, Gohir.A08G033100,
Gohir.A02G149000, Gohir.A05G275200, Gohir.A09G213674, Gohir.D12G198100, Gohir.D03G162800, Gohir.D09G237800, Gohir.D10G210000, Gohir.A09G237150, Gohir.D12G104100, Gohir.A06G175600, Gohir.A05G258850, Gohir.D12G127200, Gohir.D12G198233, Gohir.D03G104500, Gohir.D05G215900, Gohir.D11G279900, Gohir.A06G146000, Gohir.D13G115366, Gohir.A05G414600, Gohir.D05G038500, Gohir.A05G036900, Gohir.A11G083400, Gohir.D10G106300, Gohir.A11G211500, Gohir.D13G182300,
Gohir.A11G056100, Gohir.D07G017500, Gohir.A09G237300, Gohir.A11G269700, Gohir.A02G050900, Gohir.D07G009200, Gohir.A12G129000, Gohir.A01G145400, Gohir.D08G224800, Gohir.A10G201700, Gohir.A09G237100, Gohir.D05G144000, Gohir.D12G219600, Gohir.A08G121200, Gohir.A05G141600, Gohir.D11G279800, Gohir.A11G293900, Gohir.D11G211600, Gohir.D07G045333, Gohir.A07G017800, Gohir.D05G038401, Gohir.D07G087500, Gohir.D06G185300, Gohir.D06G066300, Gohir.A11G014800,
Gohir.D06G081600, Gohir.D02G229600, Gohir.D02G112200, Gohir.D12G061300, Gohir.D02G216200, Gohir.A01G179800, Gohir.D13G192500, Gohir.A12G250000, Gohir.A03G061500, Gohir.D11G092166, Gohir.A03G058100, Gohir.A12G122800, Gohir.D12G132600, Gohir.D05G143900, Gohir.A12G217100, Gohir.A09G205000, Gohir.D08G150900, Gohir.D06G148700, Gohir.D09G198700, Gohir.D02G142600, Gohir.A13G188700, Gohir.D09G237900, Gohir.D10G051600, Gohir.D07G150700, Gohir.A01G034700,
Gohir.A12G123600, Gohir.A03G195200, Gohir.A12G195500, Gohir.D06G081500, Gohir.D13G195700, Gohir.A05G141700, Gohir.A11G085700, Gohir.D10G120000, Gohir.A08G208020, Gohir.A05G037000, Gohir.D12G198032, Gohir.A07G041200, Gohir.A12G195466, Gohir.A11G269600

Rhamnogalacturonan I (121):
Gohir.1Z049695, Gohir.1Z088400, Gohir.A01G063600, Gohir.A01G113000, Gohir.A01G167900, Gohir.A01G168000, Gohir.A01G186201, Gohir.A01G186301, Gohir.A01G192500, Gohir.A02G029400, Gohir.A02G075800, Gohir.A02G088500, Gohir.A02G115400, Gohir.A02G168450, Gohir.A03G071700, Gohir.A03G102300, Gohir.A03G171800, Gohir.A03G197300, Gohir.A03G217300, Gohir.A04G112400, Gohir.A04G118400, Gohir.A05G074300, Gohir.A05G134600, Gohir.A05G135000, Gohir.A05G161400,
Gohir.A05G188080, Gohir.A05G189600, Gohir.A05G228500, Gohir.A05G257700, Gohir.A05G267600, Gohir.A05G381900, Gohir.A06G006800, Gohir.A06G046466, Gohir.A06G072500, Gohir.A06G127100, Gohir.A06G210500, Gohir.A07G010900, Gohir.A07G058300, Gohir.A07G127800, Gohir.A07G178600, Gohir.A09G072700, Gohir.A09G123700, Gohir.A09G235600, Gohir.A09G239100, Gohir.A09G239200, Gohir.A10G126700, Gohir.A10G170400, Gohir.A11G034300, Gohir.A11G122000, Gohir.A11G179300,
Gohir.A11G209100, Gohir.A11G298100, Gohir.A11G311800, Gohir.A12G005500, Gohir.A12G037400, Gohir.A12G051000, Gohir.A12G126000, Gohir.A12G163600, Gohir.A12G203500, Gohir.A13G088400, Gohir.A13G145700, Gohir.A13G184350, Gohir.A13G189550, Gohir.D01G025940, Gohir.D01G050000, Gohir.D01G100900, Gohir.D01G158900, Gohir.D01G176925, Gohir.D01G176950, Gohir.D01G177400, Gohir.D02G037200, Gohir.D02G082900, Gohir.D02G083000, Gohir.D02G127100, Gohir.D02G195100,
Gohir.D02G218600, Gohir.D02G238900, Gohir.D02G239200, Gohir.D03G011600, Gohir.D03G056400, Gohir.D03G098200, Gohir.D04G033400, Gohir.D04G153400, Gohir.D04G160100, Gohir.D05G077000, Gohir.D05G136700, Gohir.D05G137000, Gohir.D05G164200, Gohir.D05G191132, Gohir.D05G230900, Gohir.D05G252000, Gohir.D05G269400, Gohir.D05G355500, Gohir.D06G002480, Gohir.D06G046900, Gohir.D06G071100, Gohir.D06G132000, Gohir.D06G210500, Gohir.D07G011125, Gohir.D07G063100,
Gohir.D07G132200, Gohir.D07G185700, Gohir.D09G072300, Gohir.D09G236400, Gohir.D09G240000, Gohir.D10G061100, Gohir.D10G140000, Gohir.D10G177400, Gohir.D11G037800, Gohir.D11G187000, Gohir.D11G214400, Gohir.D11G328400, Gohir.D12G035000, Gohir.D12G049200, Gohir.D12G129500, Gohir.D12G166600, Gohir.D12G206014, Gohir.D13G085800, Gohir.D13G150600, Gohir.D13G196315, Gohir.D13G231000

Rhamnogalacturonan II (12):
Gohir.A04G029700, Gohir.A07G149400, Gohir.A08G080300, Gohir.A08G127033, Gohir.A08G127100, Gohir.A11G093250, Gohir.A11G131450, Gohir.D05G357300, Gohir.D07G155600, Gohir.D08G090400, Gohir.D08G148500, Gohir.D11G137300

Xylogalacturonan (14):
Gohir.A01G211000, Gohir.A06G053300, Gohir.A07G162800, Gohir.A08G089000, Gohir.A09G142900, Gohir.A11G147400, Gohir.A13G200850, Gohir.D01G199900, Gohir.D05G058101, Gohir.D05G058200, Gohir.D06G052300, Gohir.D07G169500, Gohir.D09G139100, Gohir.D13G206500

Modification and degradation (122):
Gohir.D13G184900, Gohir.A05G292500, Gohir.A03G063500, Gohir.D07G059000, Gohir.A07G054700, Gohir.D07G232100, Gohir.D04G121200, Gohir.A11G135800, Gohir.A08G147500, Gohir.D08G217800, Gohir.D09G196300, Gohir.D11G073200, Gohir.A09G021600, Gohir.D02G240600, Gohir.D05G370500, Gohir.D05G317300, Gohir.D10G011200, Gohir.D10G145000, Gohir.D09G120200, Gohir.A03G181500, Gohir.A01G222500, Gohir.D03G102800, Gohir.D05G313600, Gohir.D05G370800, Gohir.D01G201500,
Gohir.A12G255033, Gohir.D01G044600, Gohir.A06G168600, Gohir.D01G212000, Gohir.D13G068500, Gohir.A03G131700, Gohir.A05G328900, Gohir.A08G200600, Gohir.D05G313300, Gohir.A07G155100, Gohir.D12G190100, Gohir.D05G314700, Gohir.D05G313200, Gohir.D12G254100, Gohir.D08G064100, Gohir.A03G065100, Gohir.D08G039033, Gohir.A12G048900, Gohir.A13G052200, Gohir.D07G161400, Gohir.A13G182400, Gohir.A04G016100, Gohir.A07G177400, Gohir.A07G224900, Gohir.A01G041700,
Gohir.D12G254200, Gohir.A03G139800, Gohir.D02G117200, Gohir.D09G021000, Gohir.D01G099801, Gohir.A05G312101, Gohir.D05G383600, Gohir.D07G228400, Gohir.A08G147700, Gohir.D01G153300, Gohir.A11G069200, Gohir.A05G313300, Gohir.A03G096600, Gohir.D03G091400, Gohir.A12G146400, Gohir.A08G054400, Gohir.D13G068600, Gohir.D13G068700, Gohir.A05G312001, Gohir.D02G202100, Gohir.D06G168700, Gohir.A05G312200, Gohir.D12G258200, Gohir.A07G221700, Gohir.D12G047600,
Gohir.A11G238200, Gohir.A01G212800, Gohir.D13G068100, Gohir.D11G248400, Gohir.D09G031400, Gohir.D05G313400, Gohir.A09G123201, Gohir.D12G151000, Gohir.D12G122700, Gohir.A09G031200, Gohir.D06G168600, Gohir.D06G168800, Gohir.A10G121300, Gohir.A09G015600, Gohir.A04G080800, Gohir.A13G071400, Gohir.D09G014300, Gohir.A01G140363, Gohir.A10G011800, Gohir.A12G118900, Gohir.A04G005900, Gohir.D04G192400, Gohir.A01G058300, Gohir.A13G114000, Gohir.D05G313500,
Gohir.A09G202300, Gohir.D06G156300, Gohir.D05G293400, Gohir.A06G150100, Gohir.A06G163100, Gohir.A01G157000, Gohir.A12G187100, Gohir.A04G015550, Gohir.A12G256900, Gohir.D13G117000, Gohir.A04G148100, Gohir.D06G176300, Gohir.A12G255000, Gohir.A11G105800, Gohir.D05G313266, Gohir.D08G168700, Gohir.A11G312200, Gohir.D11G142100, Gohir.D02G162600, Gohir.D08G168900, Gohir.D02G155701, Gohir.D11G110700

MapMan bin: Cell wall organisation > pectin
Identifier: 21.3
Parent bin: Cell wall organisation
Child terms with annotated genes: Cell wall organisation > pectin > homogalacturonan (189); Cell wall organisation > pectin > rhamnogalacturonan I (121); Cell wall organisation > pectin > rhamnogalacturonan II (12); Cell wall organisation > pectin > xylogalacturonan (14); Cell wall organisation > pectin > modification and degradation (122)
